Aminobenzoate degradation - Corynebacterium glutamicum ATCC 13032 (Bielefeld)
KEGG pathway cgb00627
Organism: Corynebacterium glutamicum ATCC 13032 (Bielefeld) (Prokaryotes > Bacteria > Actinomycetota > Corynebacterium)
The steps and any description are KEGG's general ones. This genome's genes are matched to them by orthology.
Class: Metabolism > Xenobiotics biodegradation and metabolism

Reactions
- Benzoyl phosphate => Benzoate. Benzoyl phosphate + H2O <=> Benzoate + Orthophosphate (R01421, EC 3.6.1.7). Catalysed by acylphosphatase: cg2266.
- Vanillate => 3,4-Dihydroxybenzoate. Vanillate + Oxygen + NADH + H+ <=> 3,4-Dihydroxybenzoate + NAD+ + H2O + Formaldehyde (R05274, EC 1.14.13.82). Catalysed by vanillate monooxygenase: vanA (cg2616); vanillate monooxygenase ferredoxin subunit: vanB (cg2617).
- Phenol => Catechol. Phenol + Oxygen + NADPH + H+ <=> Catechol + NADP+ + H2O (R00815, EC 1.14.13.7). Catalysed by phenol 2-monooxygenase (NADPH): cg2966, cg0070.
